AGORA2 Enterococcus sp 7L76: Purine catabolism
Organism: Enterococcus sp 7L76
16 reactions and 14 genes.

1. 5aizc decarboxylase, EC 4.1.1.21
   5-amino-1-(5-phospho-D-ribosyl)imidazole-4-carboxylate + H+ → 5-amino-1-(5-phospho-D-ribosyl)imidazole + CO2  (cytosol)
   Genes: (657310.3.peg.224 and 657310.3.peg.225) or 657310.3.peg.558

2. Adenosine Deaminase, EC 3.5.4.4
   Adenosine + H2O + H+ → Inosine + Ammonium  (cytosol)
   Genes: 657310.3.peg.630

3. Purine-Nucleoside Phosphorylase (Inosine), EC 2.4.2.1, 2.4.2.15
   Inosine + phosphate ⇌ Hypoxanthine + alpha-D-Ribose 1-phosphate  (cytosol)
   Genes: 657310.3.peg.760 and 657310.3.peg.761

4. Purine-Nucleoside Phosphorylase (Deoxyinosine), EC 2.4.2.1, 2.4.2.4
   Deoxyinosine + phosphate ⇌ 2-Deoxy-D-ribose 1-phosphate + Hypoxanthine  (cytosol)
   Genes: 657310.3.peg.760 and 657310.3.peg.761

5. Purine-Nucleoside Phosphorylase (Deoxyadenosine), EC 2.4.2.1
   2-deoxyadenosine + phosphate ⇌ 2-Deoxy-D-ribose 1-phosphate + Adenine  (cytosol)
   Genes: 657310.3.peg.760 and 657310.3.peg.761

6. Purine-Nucleoside Phosphorylase (Deoxyguanosine), EC 2.4.2.1, 2.4.2.4
   Deoxyguanosine + phosphate ⇌ 2-Deoxy-D-ribose 1-phosphate + Guanine  (cytosol)
   Genes: 657310.3.peg.760 and 657310.3.peg.761

7. Guanine Deaminase, EC 3.5.4.3
   Guanine + H2O + H+ → Ammonium + Xanthine  (cytosol)
   Genes: 657310.3.peg.686

8. xanthine phosphoribosyltransferase, EC 2.4.2.22, 2.4.2.8
   5-Phospho-alpha-D-ribose 1-diphosphate + Xanthine → Diphosphate + Xanthosine 5-phosphate  (cytosol)
   Genes: 657310.3.560.peg

9. Xanthine:NAD+ Oxidoreductase, EC 1.17.1.4
   H2O + NAD+ + Xanthine → H+ + NADH + Urate  (cytosol)
   Genes: 657310.3.peg.863

10. Purine-Nucleoside Phosphorylase (Guanosine), EC 2.4.2.1, 2.4.2.15
   Guanosine + phosphate ⇌ Guanine + alpha-D-Ribose 1-phosphate  (cytosol)
   Genes: 657310.3.peg.760 and 657310.3.peg.761

11. allantoinase, EC 3.5.2.5
   Allantoin + H2O → allantoate + H+  (cytosol)
   Genes: 657310.3.peg.1980

12. allantoate amidinohydrolase decarboxylating, EC 3.5.3.9
   allantoate + H2O + 2 H+ → CO2 + Ammonium + Ureidoglycine  (cytosol)
   Genes: 657310.3.peg.1978 and 657310.3.peg.1979

13. Ureidoglycine aminohydrolase, EC 3.5.3.26
   H2O + Ureidoglycine ⇌ Ammonium + (-)-Ureidoglycolate  (cytosol)
   Genes: 657310.3.peg.1978 and 657310.3.peg.1979

14. ureidoglycolate dehydrogenase, EC 1.1.1.154
   NAD+ + (-)-Ureidoglycolate → H+ + NADH + Oxalureate  (cytosol)
   Genes: 657310.3.peg.1836

15. (S)-urdglyc[c]:nad[c]P+ oxidoreductase, EC 1.1.1.154
   NADP+ + (-)-Ureidoglycolate ⇌ H+ + NADPH + Oxalureate  (cytosol)
   Genes: 657310.3.peg.1836

16. 5-Nucleotidase (IMP), EC 3.1.3.5, 3.1.3.99
   H2O + IMP → Inosine + phosphate  (cytosol)
   Genes: 657310.3.peg.2675